Transport, periplasmatic in Citrobacter koseri FDAARGOS 164 (part 2 of 2)
Subsystem of AGORA2 Citrobacter koseri FDAARGOS 164, a genome-scale metabolic model of Citrobacter koseri FDAARGOS 164, version 2.01. It holds 379 reactions.

189. Glycyl-L-glutamine diffusion extracellular to periplasm
   Glycyl-L-glutamine [extracellular space] ⇌ Glycyl-L-glutamine [periplasm]

190. Glycyl-L-glutamine transport via ABC system, periplasmatic
   ATP [cytosol] + Glycyl-L-glutamine [periplasm] + H2O [cytosol] → ADP [cytosol] + Glycyl-L-glutamine [cytosol] + H+ [cytosol] + phosphate [cytosol]

191. Glycyl-L-glutamate diffusion extracellular to periplasm
   Glycyl-L-glutamate [extracellular space] ⇌ Glycyl-L-glutamate [periplasm]

192. Glycyl-L-glutamate transport via ABC system, periplasmatic
   ATP [cytosol] + Glycyl-L-glutamate [periplasm] + H2O [cytosol] → ADP [cytosol] + Glycyl-L-glutamate [cytosol] + H+ [cytosol] + phosphate [cytosol]

193. Glycylleucine diffusion extracellular to periplasm
   Glycylleucine [extracellular space] ⇌ Glycylleucine [periplasm]

194. Transport of Glycylleucine by the Apical Pept1 Amino Acid Transporters, periplasmatic
   Glycylleucine [periplasm] + H+ [periplasm] → Glycylleucine [cytosol] + H+ [cytosol]

195. Glycyl-L-methionine diffusion extracellular to periplasm
   Glycyl-L-methionine [extracellular space] ⇌ Glycyl-L-methionine [periplasm]

196. Glycyl-L-methionine transport via ABC system, periplasmatic
   ATP [cytosol] + Glycyl-L-methionine [periplasm] + H2O [cytosol] → ADP [cytosol] + Glycyl-L-methionine [cytosol] + H+ [cytosol] + phosphate [cytosol]

197. Glycylphenylalanine diffusion extracellular to periplasm
   Glycylphenylalanine [extracellular space] ⇌ Glycylphenylalanine [periplasm]

198. Glycyl-L-phenylalanine transport via ABC system, periplasmatic
   ATP [cytosol] + Glycylphenylalanine [periplasm] + H2O [cytosol] → ADP [cytosol] + Glycylphenylalanine [cytosol] + H+ [cytosol] + phosphate [cytosol]

199. Glycylproline diffusion extracellular to periplasm
   Glycylproline [extracellular space] ⇌ Glycylproline [periplasm]

200. Glycyl-L-proline transport via ABC system, periplasmatic
   ATP [cytosol] + Glycylproline [periplasm] + H2O [cytosol] → ADP [cytosol] + Glycylproline [cytosol] + H+ [cytosol] + phosphate [cytosol]

201. Glycyl-L-tyrosine diffusion extracellular to periplasm
   Glycyl-L-tyrosine [extracellular space] ⇌ Glycyl-L-tyrosine [periplasm]

202. Glycyl-L-tyrosine transport via ABC system, periplasmatic
   ATP [cytosol] + Glycyl-L-tyrosine [periplasm] + H2O [cytosol] → ADP [cytosol] + Glycyl-L-tyrosine [cytosol] + H+ [cytosol] + phosphate [cytosol]

203. Glycine diffusion extracellular to periplasm
   Glycine [extracellular space] ⇌ Glycine [periplasm]

204. Glycine Reversible Transport via Proton Symport, periplasmatic
   Glycine [periplasm] + H+ [periplasm] ⇌ Glycine [cytosol] + H+ [cytosol]

205. Guanosine diffusion extracellular to periplasm
   Guanosine [extracellular space] ⇌ Guanosine [periplasm]

206. Guanosine Transport in via Proton Symport Reversible, periplasmatic
   Guanosine [periplasm] + H+ [periplasm] ⇌ Guanosine [cytosol] + H+ [cytosol]

207. Water diffusion extracellular to periplasm
   H2O [extracellular space] ⇌ H2O [periplasm]

208. H2O Transport via Diffusion, periplasmatic
   H2O [periplasm] ⇌ H2O [cytosol]

209. Hexadecanoate (n-C16:0) diffusion extracellular to periplasm
   Hexadecanoate (n-C16:0) [extracellular space] ⇌ Hexadecanoate (n-C16:0) [periplasm]

210. Hexadecanoate transport via proton symport, periplasmatic
   H+ [periplasm] + Hexadecanoate (n-C16:0) [periplasm] → H+ [cytosol] + Hexadecanoate (n-C16:0) [cytosol]

211. hexanesulfonate diffusion extracellular to periplasm
   hexanesulfonate [extracellular space] ⇌ hexanesulfonate [periplasm]

212. hexanesulfonate transport via ABC system, periplasmatic
   ATP [cytosol] + H2O [cytosol] + hexanesulfonate [periplasm] → ADP [cytosol] + H+ [cytosol] + hexanesulfonate [cytosol] + phosphate [cytosol]

213. Mercury (Hg+2) ABC transporter, periplasmatic
   ATP [cytosol] + H2O [cytosol] + Hg2+ [cytosol] → ADP [cytosol] + H+ [cytosol] + Hg2+ [periplasm] + phosphate [cytosol]

214. Hg2+ diffusion extracellular to periplasm
   Hg2+ [extracellular space] ⇌ Hg2+ [periplasm]

215. L-histidine diffusion extracellular to periplasm
   L-histidine [extracellular space] ⇌ L-histidine [periplasm]

216. L-histidine transport via ABC system, periplasmatic, EC 3.6.3.21
   ATP [cytosol] + H2O [cytosol] + L-histidine [periplasm] → ADP [cytosol] + H+ [cytosol] + L-histidine [cytosol] + phosphate [cytosol]

217. Hypoxanthine diffusion extracellular to periplasm
   Hypoxanthine [extracellular space] ⇌ Hypoxanthine [periplasm]

218. Hypoxanthine transport irreversible, periplasmatic
   Hypoxanthine [periplasm] → Hypoxanthine [cytosol]

219. proton diffusion extracellular to periplasm
   H+ [extracellular space] ⇌ H+ [periplasm]

220. L-isoleucine diffusion extracellular to periplasm
   L-isoleucine [extracellular space] ⇌ L-isoleucine [periplasm]

221. L-isoleucine transport via ABC system, periplasmatic
   ATP [cytosol] + H2O [cytosol] + L-isoleucine [periplasm] → ADP [cytosol] + H+ [cytosol] + L-isoleucine [cytosol] + phosphate [cytosol]

222. L-isoleucine reversible transport via proton symport, periplasmatic
   H+ [periplasm] + L-isoleucine [periplasm] ⇌ H+ [cytosol] + L-isoleucine [cytosol]

223. Indole diffusion extracellular to periplasm
   Indole [extracellular space] ⇌ Indole [periplasm]

224. Indole transport via proton symport, reversible, periplasmatic
   H+ [periplasm] + Indole [periplasm] ⇌ H+ [cytosol] + Indole [cytosol]

225. myo-inositol diffusion extracellular to periplasm
   myo-inositol [extracellular space] ⇌ myo-inositol [periplasm]

226. Transport of Inositol via Proton Symport, periplasmatic
   H+ [periplasm] + myo-inositol [periplasm] ⇌ H+ [cytosol] + myo-inositol [cytosol]

227. Inosine diffusion extracellular to periplasm
   Inosine [extracellular space] ⇌ Inosine [periplasm]

228. Inosine Transport in via Proton Symport, Reversible, periplasmatic
   H+ [periplasm] + Inosine [periplasm] ⇌ H+ [cytosol] + Inosine [cytosol]

229. Isethionic acid diffusion extracellular to periplasm
   Isethionic acid [extracellular space] ⇌ Isethionic acid [periplasm]

230. isethionate transport via ABC system, periplasmatic
   ATP [cytosol] + H2O [cytosol] + Isethionic acid [periplasm] → ADP [cytosol] + H+ [cytosol] + Isethionic acid [cytosol] + phosphate [cytosol]

231. potassium diffusion extracellular to periplasm
   potassium [extracellular space] ⇌ potassium [periplasm]

232. potassium transport via uniport reversible (facilitated diffusion), periplasmatic
   potassium [periplasm] ⇌ potassium [cytosol]

233. potassium proton antiporter irreversible, periplasmatic
   H+ [periplasm] + potassium [cytosol] → H+ [cytosol] + potassium [periplasm]

234. D-lactate diffusion extracellular to periplasm
   D-lactate [extracellular space] ⇌ D-lactate [periplasm]

235. D-Lactate Transport via Proton Symport, periplasmatic
   H+ [periplasm] + D-lactate [periplasm] ⇌ H+ [cytosol] + D-lactate [cytosol]

236. L-lactate diffusion extracellular to periplasm
   L-lactate [extracellular space] ⇌ L-lactate [periplasm]

237. L-Lactate Reversible Transport via Proton Symport, periplasmatic
   H+ [periplasm] + L-lactate [periplasm] ⇌ H+ [cytosol] + L-lactate [cytosol]

238. L-cysteate(1-) diffusion extracellular to periplasm
   L-cysteate(1-) [extracellular space] ⇌ L-cysteate(1-) [periplasm]

239. L-cysteate transport via ABC system, periplasmatic
   L-cysteate(1-) [periplasm] + ATP [cytosol] + H2O [cytosol] → L-cysteate(1-) [cytosol] + ADP [cytosol] + H+ [cytosol] + phosphate [cytosol]

240. L-leucine diffusion extracellular to periplasm
   L-leucine [extracellular space] ⇌ L-leucine [periplasm]

241. L-leucine transport via ABC system, periplasmatic
   ATP [cytosol] + H2O [cytosol] + L-leucine [periplasm] → ADP [cytosol] + H+ [cytosol] + L-leucine [cytosol] + phosphate [cytosol]

242. L-leucine reversible transport via proton symport, periplasmatic
   H+ [periplasm] + L-leucine [periplasm] ⇌ H+ [cytosol] + L-leucine [cytosol]

243. L-lysine diffusion extracellular to periplasm
   L-lysine [extracellular space] ⇌ L-lysine [periplasm]

244. L-lysine transport via ABC system, periplasmatic, EC 3.6.3.21
   ATP [cytosol] + H2O [cytosol] + L-lysine [periplasm] → ADP [cytosol] + H+ [cytosol] + L-lysine [cytosol] + phosphate [cytosol]

245. L-lysine reversible transport via proton symport, periplasmatic
   H+ [periplasm] + L-lysine [periplasm] ⇌ H+ [cytosol] + L-lysine [cytosol]

246. Maltohexaose diffusion extracellular to periplasm
   Maltohexaose [extracellular space] ⇌ Maltohexaose [periplasm]

247. maltohexaose transport via ABC system, periplasmatic
   ATP [cytosol] + H2O [cytosol] + Maltohexaose [periplasm] → ADP [cytosol] + H+ [cytosol] + Maltohexaose [cytosol] + phosphate [cytosol]

248. maltotriose diffusion extracellular to periplasm
   maltotriose [extracellular space] ⇌ maltotriose [periplasm]

249. Maltotriose transport via ABC system, periplasmatic, EC 3.6.3
   ATP [cytosol] + H2O [cytosol] + maltotriose [periplasm] → ADP [cytosol] + H+ [cytosol] + maltotriose [cytosol] + phosphate [cytosol]

250. Maltose diffusion extracellular to periplasm
   Maltose [extracellular space] ⇌ Maltose [periplasm]

251. maltose transport via ABC system, periplasmatic, EC 3.6.3.19
   ATP [cytosol] + H2O [cytosol] + Maltose [periplasm] → ADP [cytosol] + H+ [cytosol] + Maltose [cytosol] + phosphate [cytosol]

252. maltose transport via PEP:Pyr PTS, periplasmatic
   Maltose [periplasm] + Phosphoenolpyruvate [cytosol] → Maltose 6-phosphate [cytosol] + Pyruvate [cytosol]

253. (S)-malate(2-) diffusion extracellular to periplasm
   L-malate [extracellular space] ⇌ L-malate [periplasm]

254. Malate transport via proton symport (2 H), periplasmatic
   2 H+ [periplasm] + L-malate [periplasm] → 2 H+ [cytosol] + L-malate [cytosol]

255. L-malate reversible transport via proton symport, periplasmatic
   H+ [periplasm] + L-malate [periplasm] ⇌ H+ [cytosol] + L-malate [cytosol]

256. D-Mannose 6-phosphate diffusion extracellular to periplasm
   D-Mannose 6-phosphate [extracellular space] ⇌ D-Mannose 6-phosphate [periplasm]

257. Mannose-6-phosphate transport via phosphate antiport, periplasmatic
   D-Mannose 6-phosphate [periplasm] + 2 phosphate [cytosol] → D-Mannose 6-phosphate [cytosol] + 2 phosphate [periplasm]

258. D-Mannose diffusion extracellular to periplasm
   D-Mannose [extracellular space] ⇌ D-Mannose [periplasm]

259. mannose transport via ABC transporter, periplasmatic
   ATP [cytosol] + H2O [cytosol] + D-Mannose [periplasm] → ADP [cytosol] + H+ [cytosol] + D-Mannose [cytosol] + phosphate [cytosol]

260. D-mannose transport via PEP:Pyr PTS, periplasmatic
   D-Mannose [periplasm] + Phosphoenolpyruvate [cytosol] → D-Mannose 6-phosphate [cytosol] + Pyruvate [cytosol]

261. L-methionyl-L-alanine diffusion extracellular to periplasm
   L-methionyl-L-alanine [extracellular space] ⇌ L-methionyl-L-alanine [periplasm]

262. L-methionyl-L-alanine transport via ABC system, periplasmatic
   ATP [cytosol] + H2O [cytosol] + L-methionyl-L-alanine [periplasm] → ADP [cytosol] + H+ [cytosol] + L-methionyl-L-alanine [cytosol] + phosphate [cytosol]

263. L-methionine-R-sulfoxide diffusion extracellular to periplasm
   L-methionine-R-sulfoxide [extracellular space] ⇌ L-methionine-R-sulfoxide [periplasm]

264. L-methionine R-oxide transport via ABC system, periplasmatic
   ATP [cytosol] + H2O [cytosol] + L-methionine-R-sulfoxide [periplasm] → ADP [cytosol] + H+ [cytosol] + L-methionine-R-sulfoxide [cytosol] + phosphate [cytosol]

265. L-Methionine Sulfoxide diffusion extracellular to periplasm
   L-Methionine Sulfoxide [extracellular space] ⇌ L-Methionine Sulfoxide [periplasm]

266. L-methionine S-oxide transport via ABC system, periplasmatic
   ATP [cytosol] + H2O [cytosol] + L-Methionine Sulfoxide [periplasm] → ADP [cytosol] + H+ [cytosol] + L-Methionine Sulfoxide [cytosol] + phosphate [cytosol]

267. D-Methionine diffusion extracellular to periplasm
   D-Methionine [extracellular space] ⇌ D-Methionine [periplasm]

268. D-methionine transport via ABC system, periplasmatic
   ATP [cytosol] + H2O [cytosol] + D-Methionine [periplasm] → ADP [cytosol] + H+ [cytosol] + D-Methionine [cytosol] + phosphate [cytosol]

269. L-methionine diffusion extracellular to periplasm
   L-methionine [extracellular space] ⇌ L-methionine [periplasm]

270. L-methionine transport via ABC system, periplasmatic
   ATP [cytosol] + H2O [cytosol] + L-methionine [periplasm] → ADP [cytosol] + H+ [cytosol] + L-methionine [cytosol] + phosphate [cytosol]

271. magnesium diffusion extracellular to periplasm
   magnesium [extracellular space] ⇌ magnesium [periplasm]

272. magnesium transport via ABC system, periplasmatic
   ATP [cytosol] + H2O [cytosol] + magnesium [periplasm] → ADP [cytosol] + H+ [cytosol] + magnesium [cytosol] + phosphate [cytosol]

273. magnesium transport in/out via permease (no H+), periplasmatic
   magnesium [cytosol] ⇌ magnesium [periplasm]

274. Mn2+ diffusion extracellular to periplasm
   Mn2+ [extracellular space] ⇌ Mn2+ [periplasm]

275. manganese transport via ABC system, periplasmatic
   ATP [cytosol] + H2O [cytosol] + Mn2+ [periplasm] → ADP [cytosol] + H+ [cytosol] + Mn2+ [cytosol] + phosphate [cytosol]

276. manganese transport in via proton symport, periplasmatic
   H+ [periplasm] + Mn2+ [periplasm] → H+ [cytosol] + Mn2+ [cytosol]

277. D-Mannitol diffusion extracellular to periplasm
   D-Mannitol [extracellular space] ⇌ D-Mannitol [periplasm]

278. mannitol transport via PEP:Pyr PTS, periplasmatic
   D-Mannitol [periplasm] + Phosphoenolpyruvate [cytosol] → D-Mannitol 1-phosphate [cytosol] + Pyruvate [cytosol]

279. 3-(n-Morpholino)Propanesulfonic Acid diffusion extracellular to periplasm
   3-(n-Morpholino)Propanesulfonic Acid [extracellular space] ⇌ 3-(n-Morpholino)Propanesulfonic Acid [periplasm]

280. MOPS transport via ABC system, periplasmatic
   ATP [cytosol] + H2O [cytosol] + 3-(n-Morpholino)Propanesulfonic Acid [periplasm] → ADP [cytosol] + H+ [cytosol] + 3-(n-Morpholino)Propanesulfonic Acid [cytosol] + phosphate [cytosol]

281. Menaquinone 8 diffusion extracellular to periplasm
   Menaquinone 8 [extracellular space] ⇌ Menaquinone 8 [periplasm]

282. methanesulfonate diffusion extracellular to periplasm
   methanesulfonate [extracellular space] ⇌ methanesulfonate [periplasm]

283. methanesulfonate transport via ABC system (periplasm), periplasmatic
   ATP [cytosol] + H2O [cytosol] + methanesulfonate [periplasm] → ADP [cytosol] + H+ [cytosol] + methanesulfonate [cytosol] + phosphate [cytosol]

284. Sodium diffusion extracellular to periplasm
   Sodium [extracellular space] ⇌ Sodium [periplasm]

285. Sodium Proton Antiporter (H:Na Is 1:1), periplasmatic
   H+ [periplasm] + Sodium [cytosol] ⇌ H+ [cytosol] + Sodium [periplasm]

286. Transport of Ammonium ion, periplasmatic
   Ammonium [periplasm] ⇌ Ammonium [cytosol]

287. Ammonium diffusion extracellular to periplasm
   Ammonium [extracellular space] ⇌ Ammonium [periplasm]

288. NMN diffusion extracellular to periplasm
   NMN [extracellular space] ⇌ NMN [periplasm]

289. NMN permease, periplasmatic
   NMN [periplasm] → NMN [cytosol]

290. O2 transport in via diffusion, periplasmatic
   O2 [periplasm] → O2 [cytosol]

291. O2 diffusion extracellular to periplasm
   O2 [extracellular space] ⇌ O2 [periplasm]

292. octadecanoate (n-C18:0) diffusion extracellular to periplasm
   octadecanoate (n-C18:0) [extracellular space] ⇌ octadecanoate (n-C18:0) [periplasm]

293. Octadecanoate transport via proton symport, periplasmatic
   H+ [periplasm] + octadecanoate (n-C18:0) [periplasm] → H+ [cytosol] + octadecanoate (n-C18:0) [cytosol]

294. Lead diffusion extracellular to periplasm
   Lead [extracellular space] ⇌ Lead [periplasm]

295. Lead (Pb+2) ABC transporter, periplasmatic
   ATP [cytosol] + H2O [cytosol] + Lead [cytosol] → ADP [cytosol] + H+ [cytosol] + Lead [periplasm] + phosphate [cytosol]

296. Protoheme diffusion extracellular to periplasm
   Protoheme [extracellular space] ⇌ Protoheme [periplasm]

297. Heme transport via ABC system, periplasmatic
   ATP [cytosol] + H2O [cytosol] + Protoheme [periplasm] → ADP [cytosol] + H+ [cytosol] + Protoheme [cytosol] + phosphate [cytosol]

298. L-phenylalanine diffusion extracellular to periplasm
   L-phenylalanine [extracellular space] ⇌ L-phenylalanine [periplasm]

299. L-phenylalanine reversible transport via proton symport, periplasmatic
   H+ [periplasm] + L-phenylalanine [periplasm] ⇌ H+ [cytosol] + L-phenylalanine [cytosol]

300. phosphate transport via ABC system, periplasmatic
   ATP [cytosol] + H2O [cytosol] + phosphate [periplasm] → ADP [cytosol] + H+ [cytosol] + 2 phosphate [cytosol]

301. PIt6b irreversible, periplasmatic
   H+ [periplasm] + phosphate [periplasm] → H+ [cytosol] + phosphate [cytosol]

302. PIt7ir, periplasmatic
   3 Sodium [periplasm] + phosphate [periplasm] → 3 Sodium [cytosol] + phosphate [cytosol]

303. hydrogenphosphate diffusion extracellular to periplasm
   phosphate [extracellular space] ⇌ phosphate [periplasm]

304. (R)-Pantothenate diffusion extracellular to periplasm
   (R)-Pantothenate [extracellular space] ⇌ (R)-Pantothenate [periplasm]

305. Pantothenate sodium symporter, periplasmatic
   Sodium [periplasm] + (R)-Pantothenate [periplasm] → Sodium [cytosol] + (R)-Pantothenate [cytosol]

306. Propionate transport via proton symport reversible, periplasmatic
   H+ [cytosol] + Propionate [cytosol] ⇌ H+ [periplasm] + Propionate [periplasm]

307. propionate diffusion extracellular to periplasm
   Propionate [extracellular space] ⇌ Propionate [periplasm]

308. Diphosphate export via proton symport, periplasmatic
   H+ [cytosol] + Diphosphate [cytosol] → H+ [periplasm] + Diphosphate [periplasm]

309. Diphosphate diffusion extracellular to periplasm
   Diphosphate [extracellular space] ⇌ Diphosphate [periplasm]

310. Phenylpropanoate diffusion extracellular to periplasm
   Phenylpropanoate [extracellular space] ⇌ Phenylpropanoate [periplasm]

311. 3-phenylpropionate transport via proton symport, reversible, periplasmatic
   H+ [periplasm] + Phenylpropanoate [periplasm] ⇌ H+ [cytosol] + Phenylpropanoate [cytosol]

312. L-proline diffusion extracellular to periplasm
   L-proline [extracellular space] ⇌ L-proline [periplasm]

313. Transport of Proline via Pat4, periplasmatic
   L-proline [periplasm] ⇌ L-proline [cytosol]

314. L-proline transport via ABC system, periplasmatic
   ATP [cytosol] + H2O [cytosol] + L-proline [periplasm] → ADP [cytosol] + H+ [cytosol] + phosphate [cytosol] + L-proline [cytosol]

315. L proline transport in via proton symport, periplasmatic
   H+ [periplasm] + L-proline [periplasm] → H+ [cytosol] + L-proline [cytosol]

316. Na+/Proline-L Symporter, periplasmatic
   Sodium [periplasm] + L-proline [periplasm] → Sodium [cytosol] + L-proline [cytosol]

317. Putrescine diffusion extracellular to periplasm
   Putrescine [extracellular space] ⇌ Putrescine [periplasm]

318. Putrescine-ABC transport, periplasmatic, EC 3.6.3.31
   ATP [cytosol] + H2O [cytosol] + Putrescine [periplasm] → ADP [cytosol] + H+ [cytosol] + phosphate [cytosol] + Putrescine [cytosol]

319. putrescine transport in via proton symport, periplasmatic
   H+ [periplasm] + Putrescine [periplasm] → H+ [cytosol] + Putrescine [cytosol]

320. pyruvate diffusion extracellular to periplasm
   Pyruvate [extracellular space] ⇌ Pyruvate [periplasm]

321. Ubiquinone-8 diffusion extracellular to periplasm
   Ubiquinone-8 [extracellular space] ⇌ Ubiquinone-8 [periplasm]

322. D-ribose diffusion extracellular to periplasm
   D-ribose [extracellular space] ⇌ D-ribose [periplasm]

323. D-ribose transport via ABC system, periplasmatic, EC 3.6.3.17
   ATP [cytosol] + H2O [cytosol] + D-ribose [periplasm] → ADP [cytosol] + H+ [cytosol] + phosphate [cytosol] + D-ribose [cytosol]

324. D-ribose transport out via ABC system, periplasmatic
   ATP [cytosol] + H2O [cytosol] + D-ribose [cytosol] → ADP [cytosol] + H+ [cytosol] + phosphate [cytosol] + D-ribose [periplasm]

325. L-Rhamnose diffusion extracellular to periplasm
   L-Rhamnose [extracellular space] ⇌ L-Rhamnose [periplasm]

326. L-rhamnose transport via proton symport, periplasmatic
   H+ [periplasm] + L-Rhamnose [periplasm] ⇌ H+ [cytosol] + L-Rhamnose [cytosol]

327. Salicin diffusion extracellular to periplasm
   Salicin [extracellular space] ⇌ Salicin [periplasm]

328. salicin transport via PEP:Pyr PTS, periplasmatic
   Phosphoenolpyruvate [cytosol] + Salicin [periplasm] → Pyruvate [cytosol] + Salicin 6-phosphate [cytosol]

329. D-glucitol diffusion extracellular to periplasm
   D-glucitol [extracellular space] ⇌ D-glucitol [periplasm]

330. D sorbitol transport via PEPPyr PTS, periplasmatic
   Phosphoenolpyruvate [cytosol] + D-glucitol [periplasm] → Pyruvate [cytosol] + D-Sorbitol 6-phosphate [cytosol]

331. D-serine diffusion extracellular to periplasm
   D-serine [extracellular space] ⇌ D-serine [periplasm]

332. d_Serine transport via proton symport, periplasmatic
   H+ [periplasm] + D-serine [periplasm] ⇌ H+ [cytosol] + D-serine [cytosol]

333. L-serine diffusion extracellular to periplasm
   L-serine [extracellular space] ⇌ L-serine [periplasm]

334. L-serine reversible transport via proton symport, periplasmatic
   H+ [periplasm] + L-serine [periplasm] ⇌ H+ [cytosol] + L-serine [cytosol]

335. Siroheme diffusion extracellular to periplasm
   Siroheme [extracellular space] ⇌ Siroheme [periplasm]

336. Siroheme transport via ABC system, periplasmatic
   ATP [cytosol] + H2O [cytosol] + Siroheme [periplasm] → ADP [cytosol] + H+ [cytosol] + phosphate [cytosol] + Siroheme [cytosol]

337. sulfate diffusion extracellular to periplasm
   sulfate [extracellular space] ⇌ sulfate [periplasm]

338. sulfate transport via ABC system, periplasmatic, EC 3.6.3.25
   ATP [cytosol] + H2O [cytosol] + sulfate [periplasm] → ADP [cytosol] + H+ [cytosol] + phosphate [cytosol] + sulfate [cytosol]

339. Spermidine diffusion extracellular to periplasm
   Spermidine [extracellular space] ⇌ Spermidine [periplasm]

340. spermidine transport via ABC system, periplasmatic, EC 3.6.3.31
   ATP [cytosol] + H2O [cytosol] + Spermidine [periplasm] → ADP [cytosol] + H+ [cytosol] + phosphate [cytosol] + Spermidine [cytosol]

341. Sucrose diffusion extracellular to periplasm
   Sucrose [extracellular space] ⇌ Sucrose [periplasm]

342. sucrose transport via PEP:Pyr PTS, periplasmatic
   Phosphoenolpyruvate [cytosol] + Sucrose [periplasm] → Pyruvate [cytosol] + Sucrose 6-phosphate [cytosol]

343. sulfoacetate diffusion extracellular to periplasm
   sulfoacetate [extracellular space] ⇌ sulfoacetate [periplasm]

344. sulfoacetate transport via ABC system, periplasmatic
   ATP [cytosol] + H2O [cytosol] + sulfoacetate [periplasm] → ADP [cytosol] + H+ [cytosol] + phosphate [cytosol] + sulfoacetate [cytosol]

345. Taurine diffusion extracellular to periplasm
   Taurine [extracellular space] ⇌ Taurine [periplasm]

346. taurine transport via ABC system, periplasmatic, EC 3.6.3.36
   ATP [cytosol] + H2O [cytosol] + Taurine [periplasm] → ADP [cytosol] + H+ [cytosol] + phosphate [cytosol] + Taurine [cytosol]

347. Thiamin diffusion extracellular to periplasm
   Thiamin [extracellular space] ⇌ Thiamin [periplasm]

348. thiamine transport via ABC system, periplasmatic
   ATP [cytosol] + H2O [cytosol] + Thiamin [periplasm] → ADP [cytosol] + H+ [cytosol] + phosphate [cytosol] + Thiamin [cytosol]

349. L-threonine diffusion extracellular to periplasm
   L-threonine [extracellular space] ⇌ L-threonine [periplasm]

350. L-threonine reversible transport via proton symport, periplasmatic
   H+ [periplasm] + L-threonine [periplasm] ⇌ H+ [cytosol] + L-threonine [cytosol]

351. Thymidine diffusion extracellular to periplasm
   Thymidine [extracellular space] ⇌ Thymidine [periplasm]

352. Thymidine Transport in via Proton Symport Reversible, periplasmatic
   H+ [periplasm] + Thymidine [periplasm] ⇌ H+ [cytosol] + Thymidine [cytosol]

353. Trimethylamine N-oxide diffusion extracellular to periplasm
   Trimethylamine N-oxide [extracellular space] ⇌ Trimethylamine N-oxide [periplasm]

354. trimethylamine diffusion extracellular to periplasm
   trimethylamine [extracellular space] ⇌ trimethylamine [periplasm]

355. Trehalose diffusion extracellular to periplasm
   Trehalose [extracellular space] ⇌ Trehalose [periplasm]

356. trehalose transport via PEP:Pyr PTS, periplasmatic, EC 2.7.1.69
   Phosphoenolpyruvate [cytosol] + Trehalose [periplasm] → Pyruvate [cytosol] + alpha,alpha-Trehalose 6-phosphate [cytosol]

357. L-tryptophan diffusion extracellular to periplasm
   L-tryptophan [extracellular space] ⇌ L-tryptophan [periplasm]

358. L-tryptophan reversible transport via proton symport, periplasmatic
   H+ [periplasm] + L-tryptophan [periplasm] ⇌ H+ [cytosol] + L-tryptophan [cytosol]

359. thiosulfate(2-) diffusion extracellular to periplasm
   thiosulfate(2-) [extracellular space] ⇌ thiosulfate(2-) [periplasm]

360. thiosulfate transport via ABC system, periplasmatic, EC 3.6.3.25
   ATP [cytosol] + H2O [cytosol] + thiosulfate(2-) [periplasm] → ADP [cytosol] + H+ [cytosol] + phosphate [cytosol] + thiosulfate(2-) [cytosol]

361. tetradecanoate (n-C14:0) diffusion extracellular to periplasm
   tetradecanoate (n-C14:0) [extracellular space] ⇌ tetradecanoate (n-C14:0) [periplasm]

362. Tetradecanoate transport via proton symport, periplasmatic
   H+ [periplasm] + tetradecanoate (n-C14:0) [periplasm] → H+ [cytosol] + tetradecanoate (n-C14:0) [cytosol]

363. L-tyrosine diffusion extracellular to periplasm
   L-tyrosine [extracellular space] ⇌ L-tyrosine [periplasm]

364. L-tyrosine reversible transport via proton symport, periplasmatic
   H+ [periplasm] + L-tyrosine [periplasm] ⇌ H+ [cytosol] + L-tyrosine [cytosol]

365. uracil diffusion extracellular to periplasm
   uracil [extracellular space] ⇌ uracil [periplasm]

366. uracil transport in via proton symport, periplasmatic
   H+ [periplasm] + uracil [periplasm] → H+ [cytosol] + uracil [cytosol]

367. Uridine diffusion extracellular to periplasm
   Uridine [extracellular space] ⇌ Uridine [periplasm]

368. Uridine Transport in via Proton Symport Reversible, periplasmatic
   H+ [periplasm] + Uridine [periplasm] ⇌ H+ [cytosol] + Uridine [cytosol]

369. L-valine diffusion extracellular to periplasm
   L-valine [extracellular space] ⇌ L-valine [periplasm]

370. L-valine transport via ABC system, periplasmatic
   ATP [cytosol] + H2O [cytosol] + L-valine [periplasm] → ADP [cytosol] + H+ [cytosol] + phosphate [cytosol] + L-valine [cytosol]

371. L-valine reversible transport via proton symport, periplasmatic
   H+ [periplasm] + L-valine [periplasm] ⇌ H+ [cytosol] + L-valine [cytosol]

372. Xanthine diffusion extracellular to periplasm
   Xanthine [extracellular space] ⇌ Xanthine [periplasm]

373. xanthine transport in via proton symport, periplasmatic
   H+ [periplasm] + Xanthine [periplasm] → H+ [cytosol] + Xanthine [cytosol]

374. xanthosine diffusion extracellular to periplasm
   xanthosine [extracellular space] ⇌ xanthosine [periplasm]

375. Xanthosine transport via proton symport (periplasm), periplasmatic
   H+ [periplasm] + xanthosine [periplasm] ⇌ H+ [cytosol] + xanthosine [cytosol]

376. aldehydo-D-xylose diffusion extracellular to periplasm
   aldehydo-D-xylose [extracellular space] ⇌ aldehydo-D-xylose [periplasm]

377. D-xylose transport via ABC system, periplasmatic
   ATP [cytosol] + H2O [cytosol] + aldehydo-D-xylose [periplasm] → ADP [cytosol] + H+ [cytosol] + phosphate [cytosol] + aldehydo-D-xylose [cytosol]

378. Zinc diffusion extracellular to periplasm
   Zinc [extracellular space] ⇌ Zinc [periplasm]

379. zinc transport via ABC system, periplasmatic, EC 3.6.3.5
   ATP [cytosol] + H2O [cytosol] + Zinc [periplasm] → ADP [cytosol] + H+ [cytosol] + phosphate [cytosol] + Zinc [cytosol]